Aminoacyl-tRNA biosynthesis - Chryseobacterium gotjawalense
KEGG pathway chrc00970
Organism: Chryseobacterium gotjawalense (Prokaryotes > Bacteria > Bacteroidota > Chryseobacterium)
The steps and any description are KEGG's general ones. This genome's genes are matched to them by orthology.
Class: Genetic Information Processing > Translation

Reactions
* L-Tyrosine => L-Tyrosyl-tRNA(Tyr). ATP + L-Tyrosine + tRNA(Tyr) <=> AMP + Diphosphate + L-Tyrosyl-tRNA(Tyr) (R02918, EC 6.1.1.1). Catalysed by tyrosyl-tRNA synthetase: tyrS (QGN23_14185).
* L-Alanine => L-Alanyl-tRNA. ATP + L-Alanine + tRNA(Ala) <=> AMP + Diphosphate + L-Alanyl-tRNA (R03038, EC 6.1.1.7). Catalysed by alanyl-tRNA synthetase: alaS (QGN23_13970).
* L-Arginine => L-Arginyl-tRNA(Arg). ATP + L-Arginine + tRNA(Arg) <=> AMP + Diphosphate + L-Arginyl-tRNA(Arg) (R03646, EC 6.1.1.19). Catalysed by arginyl-tRNA synthetase: argS (QGN23_11460).
* L-Asparagine => L-Asparaginyl-tRNA(Asn). ATP + L-Asparagine + tRNA(Asn) <=> AMP + Diphosphate + L-Asparaginyl-tRNA(Asn) (R03648, EC 6.1.1.22). Catalysed by asparaginyl-tRNA synthetase: asnS (QGN23_07740).
* L-Cysteine => L-Cysteinyl-tRNA(Cys). ATP + L-Cysteine + tRNA(Cys) <=> AMP + Diphosphate + L-Cysteinyl-tRNA(Cys) (R03650, EC 6.1.1.16). Catalysed by cysteinyl-tRNA synthetase: cysS (QGN23_13070).
* L-Glutamate => L-Glutamyl-tRNA(Gln). ATP + L-Glutamate + tRNA(Gln) <=> AMP + Diphosphate + L-Glutamyl-tRNA(Gln) (R03651, EC 6.1.1.24). Catalysed by nondiscriminating glutamyl-tRNA synthetase: gltX (QGN23_12480).
* L-Glutamine => Glutaminyl-tRNA. ATP + L-Glutamine + tRNA(Gln) <=> AMP + Diphosphate + Glutaminyl-tRNA (R03652, EC 6.1.1.18). Catalysed by glutaminyl-tRNA synthetase: QGN23_06990.
* Glycine => Glycyl-tRNA(Gly). ATP + Glycine + tRNA(Gly) <=> AMP + Diphosphate + Glycyl-tRNA(Gly) (R03654, EC 6.1.1.14). Catalysed by glycyl-tRNA synthetase: QGN23_10320.
* L-Histidine => L-Histidyl-tRNA(His). ATP + L-Histidine + tRNA(His) <=> AMP + Diphosphate + L-Histidyl-tRNA(His) (R03655, EC 6.1.1.21). Catalysed by histidyl-tRNA synthetase: hisS (QGN23_00175).
* L-Isoleucine => L-Isoleucyl-tRNA(Ile). ATP + L-Isoleucine + tRNA(Ile) <=> AMP + Diphosphate + L-Isoleucyl-tRNA(Ile) (R03656, EC 6.1.1.5). Catalysed by isoleucyl-tRNA synthetase: ileS (QGN23_08945).
* L-Leucine => L-Leucyl-tRNA. ATP + L-Leucine + tRNA(Leu) <=> AMP + Diphosphate + L-Leucyl-tRNA (R03657, EC 6.1.1.4). Catalysed by leucyl-tRNA synthetase: leuS (QGN23_08415).
* L-Lysine => L-Lysyl-tRNA. ATP + L-Lysine + tRNA(Lys) <=> AMP + Diphosphate + L-Lysyl-tRNA (R03658, EC 6.1.1.6). Catalysed by lysyl-tRNA synthetase, class II: lysS (QGN23_01850).
* L-Methionine => L-Methionyl-tRNA. ATP + L-Methionine + tRNA(Met) <=> AMP + Diphosphate + L-Methionyl-tRNA (R03659, EC 6.1.1.10). Catalysed by methionyl-tRNA synthetase: metG (QGN23_00040).
* L-Methionyl-tRNA + 10-Formyltetrahydrofolate <=> Tetrahydrofolate + N-Formylmethionyl-tRNA (R03940, EC 2.1.2.9). Catalysed by methionyl-tRNA formyltransferase: fmt (QGN23_12365).
* L-Phenylalanine => L-Phenylalanyl-tRNA(Phe). ATP + L-Phenylalanine + tRNA(Phe) <=> AMP + Diphosphate + L-Phenylalanyl-tRNA(Phe) (R03660, EC 6.1.1.20). Catalysed by phenylalanyl-tRNA synthetase alpha chain: pheS (QGN23_03200); phenylalanyl-tRNA synthetase beta chain: pheT (QGN23_04040).
* L-Proline => L-Prolyl-tRNA(Pro). ATP + L-Proline + tRNA(Pro) <=> AMP + Diphosphate + L-Prolyl-tRNA(Pro) (R03661, EC 6.1.1.15). Catalysed by prolyl-tRNA synthetase: proS (QGN23_03490).
* L-Serine => L-Seryl-tRNA(Ser). ATP + L-Serine + tRNA(Ser) <=> AMP + Diphosphate + L-Seryl-tRNA(Ser) (R03662, EC 6.1.1.11). Catalysed by seryl-tRNA synthetase: serS (QGN23_09145).
* L-Threonine => L-Threonyl-tRNA(Thr). ATP + L-Threonine + tRNA(Thr) <=> AMP + Diphosphate + L-Threonyl-tRNA(Thr) (R03663, EC 6.1.1.3). Catalysed by threonyl-tRNA synthetase: thrS (QGN23_04620).
* L-Tryptophan => L-Tryptophanyl-tRNA(Trp). ATP + L-Tryptophan + tRNA(Trp) <=> AMP + Diphosphate + L-Tryptophanyl-tRNA(Trp) (R03664, EC 6.1.1.2). Catalysed by tryptophanyl-tRNA synthetase: trpS (QGN23_08970).
* L-Valine => L-Valyl-tRNA(Val). ATP + L-Valine + tRNA(Val) <=> AMP + Diphosphate + L-Valyl-tRNA(Val) (R03665, EC 6.1.1.9). Catalysed by valyl-tRNA synthetase: QGN23_08040.
* L-Aspartate => L-Aspartyl-tRNA(Asp). tRNA(Asp) + L-Aspartate + ATP <=> L-Aspartyl-tRNA(Asp) + Diphosphate + AMP (R05577, EC 6.1.1.12). Catalysed by aspartyl-tRNA synthetase: aspS (QGN23_11875).
* L-Glutamate => L-Glutamyl-tRNA(Glu). tRNA(Glu) + L-Glutamate + ATP <=> L-Glutamyl-tRNA(Glu) + Diphosphate + AMP (R05578, EC 6.1.1.17, 6.1.1.24). Catalysed by glutamyl-tRNA synthetase: gltX.
* L-Serine => L-Seryl-tRNA(Sec). ATP + L-Serine + tRNA(Sec) <=> AMP + Diphosphate + L-Seryl-tRNA(Sec) (R08218, EC 6.1.1.11). Catalysed by seryl-tRNA synthetase: serS.

Other genes on the map
* QGN23_00190: tRNA-Ala [K14218]
* QGN23_07105: tRNA-Ala [K14218]
* QGN23_08335: tRNA-Ala [K14218]
* QGN23_08370: tRNA-Ala [K14218]
* QGN23_13020: tRNA-Ala [K14218]
* QGN23_00315: tRNA-Arg [K14219]
* QGN23_00330: tRNA-Arg [K14219]
* QGN23_03450: tRNA-Arg [K14219]
* QGN23_04060: tRNA-Arg [K14219]
* QGN23_05530: tRNA-Arg [K14219]
* QGN23_09310: tRNA-Asn [K14220]
* QGN23_05125: tRNA-Asp [K14221]
* QGN23_05130: tRNA-Asp [K14221]
* QGN23_13300: tRNA-Cys [K14222]
* QGN23_11425: tRNA-Gln [K14223]
* QGN23_08220: tRNA-Glu [K14224]
* QGN23_08230: tRNA-Glu [K14224]
* QGN23_09660: tRNA-Gly [K14225]
* QGN23_13130: tRNA-Gly [K14225]
* QGN23_08840: tRNA-His [K14226]
* QGN23_07110: tRNA-Ile [K14227]
* QGN23_08340: tRNA-Ile [K14227]
* QGN23_08375: tRNA-Ile [K14227]
* QGN23_13015: tRNA-Ile [K14227]
* QGN23_01950: tRNA-Leu [K14228]
* QGN23_06480: tRNA-Leu [K14228]
* QGN23_09655: tRNA-Leu [K14228]
* QGN23_09665: tRNA-Leu [K14228]
* QGN23_06475: tRNA-Lys [K14229]
* QGN23_06485: tRNA-Lys [K14229]
* QGN23_02945: tRNA-Met [K14230]
* QGN23_04465: tRNA-Met [K14230]
* QGN23_05865: tRNA-Ile [K14230]
* QGN23_12555: tRNA-Met [K14230]
* QGN23_06950: tRNA-Phe [K14231]
* QGN23_00320: tRNA-Pro [K14232]
* QGN23_00335: tRNA-Pro [K14232]
* QGN23_00325: tRNA-Ser [K14233]
* QGN23_00340: tRNA-Ser [K14233]
* QGN23_04485: tRNA-Ser [K14233]
* QGN23_14715: tRNA-Ser [K14233]
* QGN23_13120: tRNA-Thr [K14234]
* QGN23_13135: tRNA-Thr [K14234]
* QGN23_13170: tRNA-Trp [K14235]
* QGN23_13125: tRNA-Tyr [K14236]
* QGN23_10385: tRNA-Val [K14237]
* QGN23_10390: tRNA-Val [K14237]
* QGN23_10395: tRNA-Val [K14237]
